Pathway: Pentose and glucuronate interconversions - Streptomyces flavusporus
KEGG pathway sflu00040
Organism: Streptomyces flavusporus (Prokaryotes > Bacteria > Actinomycetota > Streptomyces)
Genes are placed on KEGG's reference pathway by orthology. The organism may not use every step.
Only part of this genome's gene assignments is listed here.
Class: Metabolism > Carbohydrate metabolism

Reactions
* Pectin => Pectate. Pectin + n H2O <=> n Methanol + Pectate (R02362, EC 3.1.1.11). Catalysed by pectinesterase: ACKTSN_35360.
* L-Xylulose <=> L-Xylulose 1-phosphate. ATP + L-Xylulose <=> ADP + L-Xylulose 1-phosphate (R01902, EC 2.7.1.5). Catalysed by rhamnulokinase: ACKTSN_03455.
* L-Xylulose <=> L-Lyxose (R01906, EC 5.3.1.-). Catalysed by L-rhamnose isomerase / sugar isomerase: rhaI (ACKTSN_03445).
* D-Xylose <=> D-Xylulose (R01432, EC 5.3.1.5). Catalysed by xylose isomerase: xylA (ACKTSN_41175).
* Pectate => 4-(4-Deoxy-alpha-D-gluc-4-enuronosyl)-D-galacturonate. Pectate <=> 4-(4-Deoxy-alpha-D-gluc-4-enuronosyl)-D-galacturonate + Pectate (R02361, EC 4.2.2.2). Catalysed by pectate lyase: ACKTSN_35425.
* D-Ribulose 5-phosphate <=> D-Xylulose 5-phosphate (R01529, EC 5.1.3.1). Catalysed by ribulose-phosphate 3-epimerase: rpe (ACKTSN_38165).
